Organism: Triticum dicoccoides
Source: MapMan bin assignment (PLAZA 5.0)

Genes assigned to this bin (18):
LOC119272652, LOC119276703, LOC119297221, LOC119301046, LOC119308572, LOC119340583, LOC119355825, LOC119364964, TRIDC2AG026100, TRIDC2BG030550, TRIDC3AG051120, TRIDC3BG044410, TRIDC3BG057690, TRIDC3BG057700, TRIDC4AG028620, TRIDC4BG021670, TRIDC5AG043740, TRIDC5BG047750

MapMan bin: Lipid metabolism > lipid degradation > triacylglycerol lipase activities > monoacylglycerol lipase
Identifier: 5.7.1.1
Parent bin: Lipid metabolism > lipid degradation > triacylglycerol lipase activities
